Organism: Selaginella moellendorffii
Source: MapMan bin assignment (PLAZA 5.0)

Genes assigned to this bin (1):
- SMO351G0158

MapMan bin: Protein translocation > nucleus > nucleocytoplasmic transport > nuclear pore complex (NPC) > outer ring > scaffold nucleoporin (NUP133)
Identifier: 23.5.1.1.1.3
Parent bin: Protein translocation > nucleus > nucleocytoplasmic transport > nuclear pore complex (NPC) > outer ring
